A KEGG organism pathway
Organism: Tessaracoccus lacteus (Prokaryotes > Bacteria > Actinomycetota > Tessaracoccus)
Derived from the reference map by orthology, which does not show that the pathway is active here.
Only part of this genome's gene assignments is listed here.

Reactions
  L-Xylulose <=> L-Xylulose 1-phosphate. ATP + L-Xylulose <=> ADP + L-Xylulose 1-phosphate (R01902, EC 2.7.1.5). Catalysed by rhamnulokinase: QH948_13935.
  L-Xylulose <=> L-Lyxose (R01906, EC 5.3.1.-). Catalysed by L-rhamnose isomerase / sugar isomerase: rhaI (QH948_13930).
  D-Xylose <=> D-Xylulose (R01432, EC 5.3.1.5). Catalysed by xylose isomerase: xylA (QH948_00665).
  D-Ribulose 5-phosphate <=> D-Xylulose 5-phosphate (R01529, EC 5.1.3.1). Catalysed by ribulose-phosphate 3-epimerase: rpe (QH948_07115).
  D-Arabinose <=> D-Ribulose (R01577, EC 5.3.1.3). Catalysed by L-fucose/D-arabinose isomerase: QH948_12000.
  L-Arabinose <=> L-Ribulose (R01761, EC 5.3.1.4). Catalysed by L-arabinose isomerase: araA (QH948_05670).

Name of this pathway: Pentose and glucuronate interconversions - Tessaracoccus lacteus
KEGG pathway tls00040
Class: Metabolism > Carbohydrate metabolism
